Agmatine biosynthesis in Bacteroides reticulotermitis

Class: Amine and polyamine biosynthesis. Proteins placed by automatic annotation (unreviewed entries).

Sub-pathway: agmatine from L-arginine
Step 1 of 1: arginine decarboxylase (EC 4.1.1.19). Genes: speA (GGR06_001808, A0A840CZN0)
  L-arginine + H(+) = agmatine + CO2 [RHEA:17641]
